Protein modification > phosphorylation > protein serine/threonine phosphatase superfamily > PPM/PP2C Mn/Mg-dependent phosphatase families > clade C phosphatase
Triticum aestivum, MapMan bin assignment (PLAZA 5.0)

Identifier: 18.4.25.2.3
Parent bin: Protein modification > phosphorylation > protein serine/threonine phosphatase superfamily > PPM/PP2C Mn/Mg-dependent phosphatase families

Genes assigned to this bin (14):
- LOC123053204 (probable protein phosphatase 2C 39)
- LOC123074240 (putative protein phosphatase 2C 46)
- LOC123085184 (putative protein phosphatase 2C 46)
- LOC123089750 (probable protein phosphatase 2C 31)
- LOC123099195 (probable protein phosphatase 2C 31)
- LOC123105669 (protein phosphatase 2C 35)
- LOC123108539 (probable protein phosphatase 2C 31)
- LOC123113993 (protein phosphatase 2C 35)
- LOC123123495 (protein phosphatase 2C 35)
- LOC123128043 (probable protein phosphatase 2C 26)
- LOC123137825 (probable protein phosphatase 2C 26)
- LOC123145137 (probable protein phosphatase 2C 26)
- LOC123189118 (probable protein phosphatase 2C 39)
- TraesCS4B03G0975900
